# RNA biosynthesis > RNA polymerase III-dependent transcription

Organism: Vaccinium macrocarpon
Source: MapMan bin assignment (PLAZA 5.0)

RNA biosynthesis > RNA polymerase III-dependent transcription > TATA-box-binding protein (TBP) (2):
vmacro04269, vmacro09145

RNA biosynthesis > RNA polymerase III-dependent transcription > transcription factor (TFIIIa) (1):
- vmacro21662

RNA biosynthesis > RNA polymerase III-dependent transcription > TFIIIb transcription factor complex (4):
vmacro20470, vmacro15435, vmacro10812, vmacro18115

RNA biosynthesis > RNA polymerase III-dependent transcription > TFIIIc transcription factor complex (11):
vmacro08610, vmacro00914, vmacro15027, vmacro15026, vmacro06690, vmacro23125, vmacro15029, vmacro06691, vmacro01730, vmacro15028, vmacro15025

RNA biosynthesis > RNA polymerase III-dependent transcription > TFIIIe transcription factor complex (5):
- vmacro11452
- vmacro16904
- vmacro21316
- vmacro09835
- vmacro18986

RNA biosynthesis > RNA polymerase III-dependent transcription > TFIIIf transcription factor heterodimer (3):
- vmacro07772
- vmacro07910
- vmacro22810

RNA biosynthesis > RNA polymerase III-dependent transcription > regulatory protein (MAF1) (1):
vmacro01431

Identifier: 15.4
Parent bin: RNA biosynthesis
Child terms with annotated genes: RNA biosynthesis > RNA polymerase III-dependent transcription > TATA-box-binding protein (TBP) (2); RNA biosynthesis > RNA polymerase III-dependent transcription > transcription factor (TFIIIa) (1); RNA biosynthesis > RNA polymerase III-dependent transcription > TFIIIb transcription factor complex (4); RNA biosynthesis > RNA polymerase III-dependent transcription > TFIIIc transcription factor complex (11); RNA biosynthesis > RNA polymerase III-dependent transcription > TFIIIe transcription factor complex (5); RNA biosynthesis > RNA polymerase III-dependent transcription > TFIIIf transcription factor heterodimer (3); RNA biosynthesis > RNA polymerase III-dependent transcription > regulatory protein (MAF1) (1)
